# Amino acid metabolism > biosynthesis > aspartate family > aspartate-derived amino acids > aspartate kinase

Organism: Zea mays
Source: MapMan bin assignment (PLAZA 5.0)

Genes assigned to this bin (4):
- LOC100136881 (monofunctional aspartate kinase 2)
- LOC100279553 (uncharacterized LOC100279553)
- LOC103644325 (aspartokinase 1, chloroplastic-like)
- Zm00001eb280160

Identifier: 4.1.2.2.1
Parent bin: Amino acid metabolism > biosynthesis > aspartate family > aspartate-derived amino acids
